MapMan bin: Chromatin organisation > DNA methylation > RNA-independent DNA methylation > BRAT1-BRP1 anti-silencing regulator complex > component BRP1
Species: Chenopodium quinoa
Database: MapMan bin assignment (PLAZA 5.0)
Identifier: 12.5.2.6.2
Parent bin: Chromatin organisation > DNA methylation > RNA-independent DNA methylation > BRAT1-BRP1 anti-silencing regulator complex

Genes assigned to this bin (2):
- AUR62036148
- LOC110737713 (uncharacterized LOC110737713)
